Organism: Actinacidiphila reveromycinica. Proteins placed by automatic annotation (unreviewed entries).

Sub-pathway: L-valine from pyruvate
Step 1 of 4: acetolactate synthase (EC 2.2.1.6). Genes: RVR_7428 (A0A7U3UX40), RVR_7426 (A0A7U3UXB6)
  2 pyruvate + H(+) = (2S)-2-acetolactate + CO2 [RHEA:25249]
Step 2 of 4: ketol-acid reductoisomerase (NADP(+)) (EC 1.1.1.86); ketol-acid reductoisomerase [NAD(P)(+)] (EC 1.1.1.383). Genes: ilvC (RVR_7429, A0A7U3UX13)
  (2R)-2,3-dihydroxy-3-methylbutanoate + NADP(+) = (2S)-2-acetolactate + NADPH + H(+) [RHEA:22068]
  (2R,3R)-2,3-dihydroxy-3-methylpentanoate + NADP(+) = (S)-2-ethyl-2-hydroxy-3-oxobutanoate + NADPH + H(+) [RHEA:13493]
Step 3 of 4: dihydroxy-acid dehydratase (EC 4.2.1.9). Genes: ilvD (RVR_5928, A0A7U3VQ75)
  (2R)-2,3-dihydroxy-3-methylbutanoate = 3-methyl-2-oxobutanoate + H2O [RHEA:24809]
  (2R,3R)-2,3-dihydroxy-3-methylpentanoate = (S)-3-methyl-2-oxopentanoate + H2O [RHEA:27694]
Step 4 of 4: branched-chain-amino-acid transaminase (EC 2.6.1.42). Genes: RVR_7440 (A0A7U3UXE8)
  L-leucine + 2-oxoglutarate = 4-methyl-2-oxopentanoate + L-glutamate [RHEA:18321]
  L-valine + 2-oxoglutarate = 3-methyl-2-oxobutanoate + L-glutamate [RHEA:24813]
  L-isoleucine + 2-oxoglutarate = (S)-3-methyl-2-oxopentanoate + L-glutamate [RHEA:24801]
Step 4 of 4: branched-chain-amino-acid transaminase (EC 2.6.1.42). Genes: ilvE (RVR_9523, A0A7U3UX69)
  L-isoleucine + 2-oxoglutarate = (S)-3-methyl-2-oxopentanoate + L-glutamate [RHEA:24801]
  L-leucine + 2-oxoglutarate = 4-methyl-2-oxopentanoate + L-glutamate [RHEA:18321]
  L-valine + 2-oxoglutarate = 3-methyl-2-oxobutanoate + L-glutamate [RHEA:24813]

Pathway: L-valine biosynthesis (amino-acid biosynthesis) in Actinacidiphila reveromycinica.
